# Abcg8
Organism: Mus musculus (translated from human by orthology)
Identifier: Q9DBM0
Protein name: ATP-binding cassette sub-family G member 8

Regulation collected from pathway and interaction resources:
- Hnf4a (Hepatocyte nuclear factor 4-alpha) represses transcription of Abcg8 [ExTRI, PAZAR, SIGNOR, TRRUST, DoRothEA confidence A; PMID 17403900, 21123766]
- Nr5a2 induces transcription of Abcg8 [ExTRI, NTNU.Curated, TRRUST, DoRothEA confidence D; PMID 15121760]
- Srebf2 (Sterol regulatory element-binding protein 2) represses transcription of Abcg8 [SIGNOR, TRRUST, DoRothEA confidence D; PMID 21123766]
- Binding partners, no direction known: Abcg5 [DIP, HINT, HPRD, IntAct, SPIKE; PMID 27144356, 16870176, 34404721, 35988751, 12208867]